Organism: Sulfurospirillum barnesii SES-3, genome GCF_000265295.1 (Campylobacterota); 6 of 9 orthologous groups of one pathway present.

- FolE, GTP cyclohydrolase I (COG0302; EC 3.5.4.16): SULBA_RS11405 (WP_014770447.1, 191 aa)
- NIF3, GTP cyclohydrolase II (COG0327; EC 3.5.4.16): SULBA_RS08510 (WP_014769885.1, 239 aa)
- FolB, Dihydroneopterin aldolase (COG1539; EC 4.1.2.25): SULBA_RS01260 (WP_014768463.1, 111 aa)
- FolK, 7,8-dihydro-6-hydroxymethylpterin-pyrophosphokinase (COG0801; EC 2.7.6.3): SULBA_RS01555 (WP_014768519.1, 155 aa)
- FolP, Dihydropteroate synthase (COG0294; EC 2.5.1.15): SULBA_RS07110 (WP_014769602.1, 380 aa)
- FolC, Folylpolyglutamate synthase/Dihydrofolate synthase (COG0285; EC 6.3.2.12;EC 6.3.2.17): SULBA_RS08320 (WP_014769847.1, 382 aa)
Not found in this genome: FolE2 (COG1469), PhoA (COG1785), FolA (COG0262)

Pathway or system: Folate biosynthesis.
